MapMan bin: RNA processing > messenger ribonucleoparticle (mRNP) export > TREX-2 mRNP trafficking complex > component DSS1/Sem1
Species: Setaria viridis
Database: MapMan bin assignment (PLAZA 5.0)
Identifier: 16.10.2.4
Parent bin: RNA processing > messenger ribonucleoparticle (mRNP) export > TREX-2 mRNP trafficking complex

Genes assigned to this bin (1):
- LOC117857711 (protein DELETION OF SUV3 SUPPRESSOR 1(I))
